Pathway: Acarbose and validamycin biosynthesis - Thermococcus aciditolerans
KEGG pathway them00525
Organism: Thermococcus aciditolerans (Prokaryotes > Archaea > Methanobacteriota > Thermococcus)
Genes are placed on KEGG's reference pathway by orthology. The organism may not use every step.
Class: Metabolism > Biosynthesis of other secondary metabolites

[Reactions]
  D-Glucose 1-phosphate => dTDP-glucose. dTTP + D-Glucose 1-phosphate <=> Diphosphate + dTDP-glucose (R02328, EC 2.7.7.24). Catalysed by glucose-1-phosphate thymidylyltransferase: FPV09_07585, FPV09_07675; UDP-N-acetylglucosamine diphosphorylase / glucose-1-phosphate thymidylyltransferase / UDP-N-acetylgalactosamine diphosphorylase / glucosamine-1-phosphate N-acetyltransferase / galactosamine-1-phosphate N-acetyltransferase: FPV09_04390.
  dTDP-glucose => dTDP-4-oxo-6-deoxy-D-glucose. dTDP-glucose <=> dTDP-4-oxo-6-deoxy-D-glucose + H2O (R06513, EC 4.2.1.46). Catalysed by dTDP-glucose 4,6-dehydratase: rfbB (FPV09_07590).

[Compounds on the reference map, across all species]
D-Glucose 1-phosphate; dTDP-glucose; dTDP-4-amino-4,6-dideoxy-D-glucose; Acarbose; dTDP-4-oxo-6-deoxy-D-glucose; Validamycin A; 2-epi-5-epi-Valiolone; 2-epi-5-epi-Valiolone 7-phosphate; 5-epi-Valiolone 7-phosphate; 5-epi-Valiolone; 2-Keto-5-epi-valiolone; Valienone; Valienone 7-phosphate; Salbostatin; Cetoniacytone A; Validoxylamine A; alpha-D-Sedoheptulopyranose 7-phosphate; Acarbose 7IV-phosphate; 5-epi-Valiolol 7-phosphate; 1-epi-Valienol 7-phosphate; 1,7-Diphospho-1-epi-valienol; NDP-1-epi-valienol 7-phosphate; dTDP-acarviose-7-phosphate; 1-epi-Valienol 1-phosphate; NDP-1-epi-valienol; Salbostatin 6'-phosphate; Validamine 7-phosphate; Validone 7-phosphate; Validoxylamine A 7'-phosphate; 2-Amino-5-epi-valiolone; 2-Aminovalienone; Cetoniacytone B; Validamycin B; Valienol 1-phosphate; GDP-valienol; Valienol 7-phosphate

[Related pathways]
  Pentose phosphate pathway; Amino sugar and nucleotide sugar metabolism
